Organism: Zea mays M37W
Source: MaizeGDB_E2P2_M37W E2P2 pathway table (computationally predicted pathway/genome database)

Steps:
1. 2 H+ + urea + H2O => 2 ammonium + CO2 (EC 3.5.1.5)
   enzyme: urease, encoded by Zm00032ab020100, Zm00032ab121220, Zm00032ab167150, Zm00032ab197070, Zm00032ab220360

Genes (5): Zm00032ab020100, Zm00032ab121220, Zm00032ab167150, Zm00032ab197070, Zm00032ab220360

This is the pathway urea degradation II

Identifier: PWY-5704
Pathway class: Urea Degradation
Evidence in the reference record: computational

Summary (from the reference record of this pathway):
Many organisms possess enzymes for the transformation of urea into ammonia and CO2. and urea carboxylase, respectively. urease catalyzes the ATP independent cleavage of the amide bonds of urea, forming ammonia and CO2 in a single step. Ureases have been described in plants, fungi, and bacteria, and have been extensively characterized. This enzyme is nickel dependent, and a number of accessory proteins are necessary for formation of the active enzyme [PMID 12896998, 17205208]. The enzyme is particularly important for the human pathogen Helicobacter pylori, which uses ammonia production by urease for raising the pH in its microenvironment, as well as for controlling the pH homeostasis within the cell [PMID 17464061]. In that organism, urease accounts for 10–15% of the total protein content of the cell [PMID 9155571]. The other route of urea conversion, catalyzed by urea carboxylase, has been reported for yeast, algae [PMID 5679987, 4556303, 6753831] and some bacteria [PMID 15090492]. It is described in urea degradation I.
